Organism: Brassica rapa ssp. Pekinensis
Source: ChinesecabbageCyc enzyme list, placed on PMN pathways by enzyme name (computationally predicted pathway/genome database)

Reaction steps:
1. a very-long-chain 2,3,4-saturated fatty acyl CoA + malonyl-CoA => a very-long-chain 3-oxoacyl-CoA + CO2 + coenzyme A (EC 2.3.1.199)
   enzyme: very-long-chain 3-ketoacyl-CoA synthase, encoded by BRAA09G010810.3.5C, BRAA03G033150.3.5C, BRAA03G043540.3.5C, BRAA03G046450.3.5C, BRAA03G059790.3.5C, BRAA03G061560.3.5C, BRAA04G008840.3.5C, BRAA09G039550.3.5C, BRAA04G020340.3.5C, BRAA04G021640.3.5C, BRAA09G054550.3.5C, BRAA10G031430.3.5C, BRAA10G031750.3.5C, BRAA05G001120.3.5C, BRAA09G058290.3.5C, BRAA10G032910.3.5C, BRAA09G067700.3.5C, BRAA10G000730.3.5C, BRAA10G002650.3.5C, BRAA05G040040.3.5C, BRAA06G005070.3.5C, BRAA01G004010.3.5C, BRAA06G015260.3.5C, BRAA01G015320.3.5C, BRAA06G045000.3.5C, BRAA07G004670.3.5C, BRAA07G005710.3.5C, BRAA07G009450.3.5C, BRAA07G019650.3.5C, BRAA01G036970.3.5C, BRAA07G030750.3.5C, BRAA07G031760.3.5C, BRAA01G043190.3.5C, BRAA01G043200.3.5C, BRAA07G039780.3.5C, BRAA02G000680.3.5C, BRAA02G000690.3.5C, BRAA02G001440.3.5C, BRAA08G016330.3.5C, BRAA08G016340.3.5C, BRAA02G019030.3.5C, BRAA02G020980.3.5C, BRAA02G031950.3.5C, BRAA02G041690.3.5C, BRAA02G042260.3.5C, BRAA08G034010.3.5C, BRAA03G001030.3.5C, BRAA08G035520.3.5C
2. a very-long-chain 3-oxoacyl-CoA + NADPH + H+ => a very-long-chain (3R)-3-hydroxyacyl-CoA + NADP+ (EC 1.1.1.330)
   enzyme: very-long-chain 3-oxoacyl-CoA reductase, encoded by BRAA09G014420.3.5C, BRAA09G014650.3.5C, BRAA03G052500.3.5C, BRAA09G028060.3.5C, BRAA09G038970.3.5C, BRAA09G043520.3.5C, BRAA04G027750.3.5C, BRAA10G032190.3.5C, BRAA10G033130.3.5C, BRAA05G007880.3.5C, BRAA10G008720.3.5C, BRAA01G014080.3.5C, BRAA01G014830.3.5C, BRAA07G012840.3.5C, BRAA07G034090.3.5C, BRAA02G001220.3.5C, BRAA08G015690.3.5C, BRAA03G000840.3.5C
3. a very-long-chain (3R)-3-hydroxyacyl-CoA => a very-long-chain (2E)-2-enoyl-CoA + H2O (EC 4.2.1.134)
   enzyme: very-long-chain 3-hydroxyacyl-CoA dehydratase, encoded by BRAA10G027470.3.5C, BRAA02G010910.3.5C, BRAA03G004390.3.5C
4. a very-long-chain (2E)-2-enoyl-CoA + NADPH + H+ => a very-long-chain 2,3,4-saturated fatty acyl CoA + NADP+ (EC 1.3.1.93)
   enzyme: very-long-chain enoyl-CoA reductase, encoded by BRAA09G048060.3.5C, BRAA07G015690.3.5C

Genes (71): BRAA09G010810.3.5C, BRAA03G033150.3.5C, BRAA03G043540.3.5C, BRAA03G046450.3.5C, BRAA03G059790.3.5C, BRAA03G061560.3.5C, BRAA04G008840.3.5C, BRAA09G039550.3.5C, BRAA04G020340.3.5C, BRAA04G021640.3.5C, BRAA09G054550.3.5C, BRAA10G031430.3.5C, BRAA10G031750.3.5C, BRAA05G001120.3.5C, BRAA09G058290.3.5C, BRAA10G032910.3.5C, BRAA09G067700.3.5C, BRAA10G000730.3.5C, BRAA10G002650.3.5C, BRAA05G040040.3.5C, BRAA06G005070.3.5C, BRAA01G004010.3.5C, BRAA06G015260.3.5C, BRAA01G015320.3.5C, BRAA06G045000.3.5C, BRAA07G004670.3.5C, BRAA07G005710.3.5C, BRAA07G009450.3.5C, BRAA07G019650.3.5C, BRAA01G036970.3.5C, BRAA07G030750.3.5C, BRAA07G031760.3.5C, BRAA01G043190.3.5C, BRAA01G043200.3.5C, BRAA07G039780.3.5C, BRAA02G000680.3.5C, BRAA02G000690.3.5C, BRAA02G001440.3.5C, BRAA08G016330.3.5C, BRAA08G016340.3.5C, BRAA02G019030.3.5C, BRAA02G020980.3.5C, BRAA02G031950.3.5C, BRAA02G041690.3.5C, BRAA02G042260.3.5C, BRAA08G034010.3.5C, BRAA03G001030.3.5C, BRAA08G035520.3.5C, BRAA09G014420.3.5C, BRAA09G014650.3.5C, BRAA03G052500.3.5C, BRAA09G028060.3.5C, BRAA09G038970.3.5C, BRAA09G043520.3.5C, BRAA04G027750.3.5C, BRAA10G032190.3.5C, BRAA10G033130.3.5C, BRAA05G007880.3.5C, BRAA10G008720.3.5C, BRAA01G014080.3.5C, BRAA01G014830.3.5C, BRAA07G012840.3.5C, BRAA07G034090.3.5C, BRAA02G001220.3.5C, BRAA08G015690.3.5C, BRAA03G000840.3.5C, BRAA10G027470.3.5C, BRAA02G010910.3.5C, BRAA03G004390.3.5C, BRAA09G048060.3.5C, BRAA07G015690.3.5C

Pathway name: very long chain fatty acid biosynthesis I

Identifier: PWY-5080
Synonyms: VLCFAs biosynthesis I; VLCFAs biosynthesis
Pathway class: Fatty Acid Biosynthesis
Evidence in the reference record: computational

Summary (from the reference record of this pathway):
A significant amount of the fatty acids synthesized in animals by the cytosolic enzyme complex fatty acid synthase (FAS) or taken up by the diet are further elongated into very long chain fatty acids (VLCFAs), which are at least 22 carbons in length. VLCFAs are also important in plants, where they are the main constituents of hydrophobic polymers (such as cuticular waxes, seed oils and membrane sphigolipids) that prevent dessication at the leaf surface and provide stability to pollen grains [PMID 15277688]. VLCFAs are synthesized in the endoplasmic reticulum by sequential addition of C2 moieties from malonyl-CoA to preformed C18 acyl groups derived from the de novo fatty acid biosynthesis pathway. Each elongation cycle is composed of 4 reactions, similar to that of de novo fatty acid biosynthesis, condensation of a long-chain acyl-CoA and malonyl-CoA to form a 3-oxoacyl-CoA, reduction to a 3-hydroxyacyl-CoA, dehydration to a trans-2,3-dehydroacyl-CoA, and a final reduction to yield a chain-elongated fatty acyl-CoA [PMID 16564093]. Unlike in de novo fatty acid biosynthesis, malonyl-CoA rather than a malonyl-[acp] is used in the condensing reaction. The elongation cycle is catalyzed by a membrane-bound enzyme complex, the elongase [PMID 10907783], which is composed of four enzymes, 3-ketoacyl-CoA synthase or condensing enzyme [PMID 11341960], 3-ketoacyl-CoA reductase, 3-hydroxyacyl-CoA dehydratase and enoyl-CoA reductase [PMID 15829606]. Substrate and tissue specificity of VLCFAs elongation is determined by the condensing enzyme, which catalyzes the rate-limiting reaction. Both saturated and unsaturated fatty acids are elongated via this pathway. Both NADPH and NADH were shown used as the effective reducing power in the two reduction steps, however in many reported cases NADPH is the 'preferred' reductant (reviewed in [PMID 8190743] and [PMID 16564093]).
